# Latilactobacillus curvatus TMW 1.27

Carbohydrate-active enzymes of this genome, by CAZy family (locus or protein name [GenBank protein]).
Taxonomy ID: 28038
Lineage: cellular organisms; Bacteria; Bacillati; Bacillota; Bacilli; Lactobacillales; Lactobacillaceae; Latilactobacillus
Glycoside Hydrolases (GH) in 15 proteins; GlycosylTransferases (GT) in 21 proteins; Carbohydrate Esterases (CE) in 2 proteins; Carbohydrate-Binding Modules (CBM) in 6 proteins

GH1
  A4W75_04385 [UTC12342.1]
  A4W75_08090 [UTC12984.1]
  A4W75_06600 [UTC12739.1]
GH13
  A4W75_04835 [UTC12425.1]
GH25
  A4W75_06635 [UTC12746.1]
GH29
  A4W75_10270 (fragment) [UTC13395.1]
GH32
  A4W75_00720 [UTC11707.1]
GH65
  A4W75_00225 [UTC11622.1]
GH73
  A4W75_06745 [UTC12767.1]
  A4W75_06870 [UTC12791.1]
GH73+CBM50+CBM50+CBM50+CBM50+CBM50
  A4W75_06140 [UTC12658.1]
GH170
  A4W75_02890 [UTC12067.1]
  A4W75_00580 [UTC11681.1]
GHnc
  A4W75_04495 [UTC12362.1]
GT2
  A4W75_06485 [UTC13213.1]
  A4W75_06540 [UTC12728.1]
  A4W75_06465 [UTC12714.1]
  A4W75_06825 [UTC12782.1]
  A4W75_00595 (fragment) [UTC11684.1]
GT4
  A4W75_06830 [UTC12783.1]
  A4W75_09035 (fragment) [UTC13149.1]
  A4W75_06460 [UTC12713.1]
  A4W75_06455 (fragment) [UTC12712.1]
  A4W75_10140 [UTC13371.1]
  A4W75_06490 [UTC12718.1]
GT8+GT8
  A4W75_00485 [UTC11666.1]
GT26
  A4W75_06835 [UTC12784.1]
GT28
  A4W75_02395 [UTC11976.1]
GT32
  A4W75_06820 [UTC12781.1]
GT51
  A4W75_09450 [UTC13251.1]
  A4W75_03545 [UTC12190.1]
  A4W75_01560 [UTC13175.1]
GT119
  A4W75_04140 [UTC12300.1]
  A4W75_02730 [UTC12039.1]
GTnc
  A4W75_06480 [UTC12717.1]
CE9
  A4W75_06880 [UTC12793.1]
CEnc
  A4W75_00450 [UTC13162.1]
CBM34+GH13
  A4W75_00235 [UTC11624.1]
CBM50
  A4W75_03030 [UTC12095.1]
  A4W75_08470 [UTC13227.1]
  A4W75_04330 [UTC12335.1]
  A4W75_04370 [UTC12339.1]